Pathway: Kaposi sarcoma-associated herpesvirus infection - Neophocaena asiaeorientalis asiaeorientalis (Yangtze finless porpoise)
KEGG pathway nasi05167
Organism: Neophocaena asiaeorientalis asiaeorientalis (Yangtze finless porpoise) (Eukaryotes > Animals > Mammals > Artiodactyla)
Genes are placed on KEGG's reference pathway by orthology. The organism may not use every step.
Class: Human Diseases > Infectious disease: viral

Kaposi sarcoma-associated herpesvirus (KSHV), also known as human herpesvirus 8 (HHV-8), is the most recently identified human tumor virus, and is associated with the pathogenesis of Kaposi's sarcoma (KS), primary effusion lymphoma (PEL), and Multicentric Castleman's disease (MCD). Like all other herpesviruses, KSHV displays two modes of life cycle, latency and lytic replication, which are characterized by the patterns of viral gene expression. Genes expressed in latency (LANA, v-cyclin, v-FLIP, Kaposins A, B and C and viral miRNAs) are mainly thought to facilitate the establishment of life long latency in its host and survival against the host innate, and adaptive immune surveillance mechanisms. Among the viral proteins shown to be expressed during lytic replication are potent signaling molecules such as vGPCR, vIL6, vIRFs, vCCLs, K1 and K15, which have been implicated experimentally in the angiogenic and inflammatory phenotype observed in KS lesions. Several of these latent viral and lytic proteins are known to transform host cells, linking KSHV with the development of severe human malignancies.

## Interactions and regulation (reference wiring, genes placed by orthology)
- Key: -> activation, -| inhibition, => induced expression, =| repressed expression, --- binding, -+- dissociation, ..> indirect effect, -/- lost interaction, ... state change.
- TLR3 -> TICAM1
- TICAM1 -> TRAF3
- TRAF3 -> the complex of TBK1 + IKBKE
- the complex of TBK1 + IKBKE -> IRF7; IRF3 (phosphorylation)
- IRF7 -> IRF7; the complex of IRF7 + IRF3 (indirect effect)
- IRF7 => 112395020 [IFNA] group (112395020 [IFNA], 112395023 [IFNA], 112395027 [IFNA], 112407025 [IFNA])
- the complex of IRF7 + IRF3 -> EP300/CREBBP
- EP300/CREBBP => IFNB1
- IRF3 -> IRF3 (indirect effect)
- IRF3 -> EP300/CREBBP
- IFNB1 group (IFNB1, 112395020 [IFNA], 112395023 [IFNA], 112395027 [IFNA], 112407025 [IFNA]) -> IFNAR1/IFNAR2
- IFNAR1/IFNAR2 -> JAK1; TYK2
- JAK1 -> the complex of STAT2 + STAT1
- the complex of STAT2 + STAT1 --- IRF9
- IRF9 => IRF7; EIF2AK2
- TYK2 -> the complex of STAT2 + STAT1
- FAS -> FADD
- FADD -> CASP8
- MAPK12 group (MAPK12, MAPK11, MAPK14, MAPK13) --- MAP2K6; MAPKAPK2
- MAPKAPK2 -| ZFP36 (phosphorylation)
- ZFP36 -> IL6; CSF2 (indirect effect)
- MAP2K6 --- MAPKAPK2
- MAPK12 group -> MAPKAPK2 (phosphorylation)
- TNFRSF1A -> TRADD
- TRADD -> TRAF2
- TRAF2 -> CHUK/IKBKB/IKBKG
- CHUK/IKBKB/IKBKG phosphorylates NFKBIA
- BAK1 -> CYCS group (CYCS, 112391536 [CYC], 112394162 [CYC], 112396438 [CYC], 112403640 [CYC], 112409526 [CYC], 112414113 [CYC]) (indirect effect)
- CYCS group -> BAX (indirect effect)
- CYCS group -> CASP9
- CASP9 -> CASP3
- NFKB1/RELA -+- NFKBIA
- the complex of ATG14 + PIK3C3 + BECN2/BECN1 -> MAP1LC3B/MAP1LC3C/MAP1LC3A
- ATG3 -> MAP1LC3B/MAP1LC3C/MAP1LC3A
- TP53 => CDKN1A
- CDKN1A -| CDK4/CDK6
- CDK4/CDK6 phosphorylates RB1
- RB1 -+- E2F1/E2F2/E2F3
- GNB1 group (GNB1, GNB2, GNB3, GNB4, GNB5, GNG2, GNG3, GNG4, GNG5, GNG7, GNG8, GNG10, GNG11, GNG12, GNG13, GNGT1, GNGT2) -> PIK3CG/PIK3R5/PIK3R6; HRAS/KRAS/NRAS
- HRAS/KRAS/NRAS -> RAF1
- RAF1 -> MAP2K1/MAP2K2 (phosphorylation)
- MAP2K1/MAP2K2 -> MAPK3/MAPK1 (phosphorylation)
- MAPK3/MAPK1 -> HIF1A; FOS/JUN (phosphorylation)
- HIF1A => VEGFA; FGF2
- FOS/JUN => PDGFB; VEGFA; ANGPT2; FGF2
- PIK3CG/PIK3R5/PIK3R6 -> PREX1 (indirect effect)
- PREX1 -> RAC1
- RAC1 -> MAPK8/MAPK10/MAPK9 (indirect effect)
- MAPK8/MAPK10/MAPK9 -> NFKB1/RELA
- NFKB1/RELA => IL6; CXCL8; FGF2
- SYK -> HRAS/KRAS/NRAS; PIK3CD group (PIK3CD, PIK3CB, PIK3CA, PIK3R3, PIK3R1, PIK3R2); PLCG2
- PIK3CD group -> Phosphatidylinositol-3,4,5-trisphosphate
- Phosphatidylinositol-3,4,5-trisphosphate -> AKT3/AKT1/AKT2
- AKT3/AKT1/AKT2 -> MTOR (indirect effect)
- AKT3/AKT1/AKT2 -> CHUK/IKBKB/IKBKG (phosphorylation)
- NFKBIA -+- NFKB1/RELA
- PLCG2 -> D-myo-Inositol 1,4,5-trisphosphate; Diacylglycerol
- D-myo-Inositol 1,4,5-trisphosphate -> ITPR1/ITPR2/ITPR3
- ITPR1/ITPR2/ITPR3 -> Calcium cation
- Calcium cation -> CALM1 group (CALM1, CALM2, CALML6, CALML4, CALM3, 112400993 [CALM], 112407558 [CALM], 112407559 [CALM])
- CALM1 group --- PPP3CA group (PPP3CA, PPP3CB, PPP3CC, PPP3R2)
- PPP3CA group -> NFATC1 group (NFATC1, NFATC2, NFATC3, NFATC4) (dephosphorylation)
- NFATC1 group => RCAN1; FGF2
- PLCG1 -> D-myo-Inositol 1,4,5-trisphosphate; Diacylglycerol
- MAP2K4/MAP2K7 -> MAPK8/MAPK10/MAPK9
- MAPK8/MAPK10/MAPK9 -> FOS/JUN (phosphorylation)
- IL6ST -> JAK2
- JAK2 -> STAT3
- GSK3B -| CTNNB1 (phosphorylation)
- CTNNB1 -> TCF7 group (TCF7, TCF7L1, TCF7L2, LEF1)
- TCF7 group => JUN; CREB1; CCND1; MYC

## Genes
- PIK3C3 (112410059): phosphatidylinositol 3-kinase catalytic subunit type 3 isoform X1 [K00914; EC 2.7.1.137]
- PIK3CD (112402798): phosphatidylinositol 4,5-bisphosphate 3-kinase catalytic subunit delta isoform isoform X1 [K00922; EC 2.7.1.153]
- PIK3CB (112403325): phosphatidylinositol 4,5-bisphosphate 3-kinase catalytic subunit beta isoform [K00922; EC 2.7.1.153]
- PIK3CA (112406349): LOW QUALITY PROTEIN: phosphatidylinositol 4,5-bisphosphate 3-kinase catalytic subunit alpha isoform [K00922; EC 2.7.1.153]
- PLCG1 (112398380): 1-phosphatidylinositol 4,5-bisphosphate phosphodiesterase gamma-1 isoform X1 [K01116; EC 3.1.4.11]
- CDK4 (112394295): cyclin-dependent kinase 4 isoform X1 [K02089; EC 2.7.11.22]
- CDK6 (112414528): cyclin-dependent kinase 6 [K02091; EC 2.7.11.22]
- CTNNB1 (112405503): catenin beta-1 [K02105]
- BAX (112415661): apoptosis regulator BAX [K02159]
- CALM1 (112393864): calmodulin-1 [K02183]
- 112400993: calmodulin-like [K02183]
- CALM2 (112405194): calmodulin-2 [K02183]
- 112407558: calmodulin-like [K02183]
- 112407559: calmodulin-like protein 3 [K02183]
- CALML6 (112409928): calmodulin-like protein 6 isoform X1 [K02183]
- CALML4 (112410874): calmodulin-like protein 4 isoform X1 [K02183]
- CALM3 (112415452): calmodulin-3 [K02183]
- CASP3 (112409662): caspase-3 isoform X1 [K02187; EC 3.4.22.56]
- FADD (112402377): FAS-associated death domain protein [K02373]
- NFKB1 (112393728): nuclear factor NF-kappa-B p105 subunit isoform X1 [K02580]
- TCF7 (112399678): transcription factor 7 isoform X1 [K02620]
- PIK3R3 (112400438): phosphatidylinositol 3-kinase regulatory subunit gamma [K02649]
- PIK3R1 (112404930): phosphatidylinositol 3-kinase regulatory subunit alpha isoform X1 [K02649]
- PIK3R2 (112414874): phosphatidylinositol 3-kinase regulatory subunit beta [K02649]
- HRAS (112402519): GTPase HRas isoform X1 [K02833]
- UBA52 (112414674): ubiquitin-60S ribosomal protein L40 [K02927]
- 112392958: ubiquitin-40S ribosomal protein S27a-like [K02977]
- 112394096: ubiquitin-like [K02977]
- RPS27A (112404866): ubiquitin-40S ribosomal protein S27a [K02977]
- GSK3B (112415982): glycogen synthase kinase-3 beta isoform X1 [K03083; EC 2.7.11.26]
- TNFRSF1A (112391694): tumor necrosis factor receptor superfamily member 1A [K03158]
- TRADD (112392222): tumor necrosis factor receptor type 1-associated DEATH domain protein [K03171]
- TRAF2 (112411269): TNF receptor-associated factor 2 [K03173; EC 2.3.2.27]
- TRAF3 (112408757): TNF receptor-associated factor 3 isoform X1 [K03174]
- C3 (112400183): LOW QUALITY PROTEIN: complement C3 [K03990]
- CCR1 (112403766): C-C chemokine receptor type 1 [K04176]
- CCR3 (112403765): C-C chemokine receptor type 3 [K04178]
- CCR4 (112398788): C-C chemokine receptor type 4 [K04179]
- 112403768: C-C chemokine receptor type 5 [K04180]
- CCR8 (112405642): C-C chemokine receptor type 8 [K04183]
- GNG12 (112392790): guanine nucleotide-binding protein G(I)/G(S)/G(O) subunit gamma-12 [K04347]
- PPP3CA (112393713): serine/threonine-protein phosphatase 2B catalytic subunit alpha isoform [K04348; EC 3.1.3.16]
- PPP3CB (112396846): serine/threonine-protein phosphatase 2B catalytic subunit beta isoform isoform X1 [K04348; EC 3.1.3.16]
- PPP3CC (112401437): serine/threonine-protein phosphatase 2B catalytic subunit gamma isoform isoform X1 [K04348; EC 3.1.3.16]
- RAF1 (112407243): RAF proto-oncogene serine/threonine-protein kinase isoform X1 [K04366; EC 2.7.11.1]
- MAP2K1 (112393112): dual specificity mitogen-activated protein kinase kinase 1 [K04368; EC 2.7.12.2]
- MAP2K2 (112400165): dual specificity mitogen-activated protein kinase kinase 2 [K04369; EC 2.7.12.2]
- MAPK3 (112399342): mitogen-activated protein kinase 3 [K04371; EC 2.7.11.24]
- MAPK1 (112412232): mitogen-activated protein kinase 1 [K04371; EC 2.7.11.24]
- MYC (112397143): myc proto-oncogene protein isoform X1 [K04377]
- FOS (112394907): proto-oncogene c-Fos [K04379]
- FAS (112399577): tumor necrosis factor receptor superfamily member 6 isoform X1 [K04390]
- RAC1 (112399896): ras-related C3 botulinum toxin substrate 1 [K04392]
- CASP8 (112407903): caspase-8 isoform X1 [K04398; EC 3.4.22.61]
- CASP9 (112402819): caspase-9 [K04399; EC 3.4.22.62]
- MAP2K4 (112404578): dual specificity mitogen-activated protein kinase kinase 4 [K04430; EC 2.7.12.2]
- MAP2K7 (112400298): dual specificity mitogen-activated protein kinase kinase 7 [K04431; EC 2.7.12.2]
- MAP2K6 (112410464): dual specificity mitogen-activated protein kinase kinase 6 [K04433; EC 2.7.12.2]
- MAPK8 (112395723): mitogen-activated protein kinase 8 isoform X1 [K04440; EC 2.7.11.24]
- MAPK10 (112412478): mitogen-activated protein kinase 10 isoform X1 [K04440; EC 2.7.11.24]
- MAPK9 (112413113): mitogen-activated protein kinase 9 isoform X1 [K04440; EC 2.7.11.24]
- MAPK12 (112394646): mitogen-activated protein kinase 12 isoform X1 [K04441; EC 2.7.11.24]
- MAPK11 (112394700): mitogen-activated protein kinase 11 [K04441; EC 2.7.11.24]
- MAPK14 (112413792): mitogen-activated protein kinase 14 isoform X1 [K04441; EC 2.7.11.24]
- MAPK13 (112413934): mitogen-activated protein kinase 13 isoform X1 [K04441; EC 2.7.11.24]
- MAPKAPK2 (112403447): MAP kinase-activated protein kinase 2 [K04443; EC 2.7.11.1]
- NFATC1 (112406136): nuclear factor of activated T-cells, cytoplasmic 1 [K04446]
- JAK2 (112392497): tyrosine-protein kinase JAK2 [K04447; EC 2.7.10.2]
- JUN (112407080): LOW QUALITY PROTEIN: transcription factor AP-1 [K04448]
- TP53 (112401891): cellular tumor antigen p53 [K04451]
- AKT3 (112405757): RAC-gamma serine/threonine-protein kinase isoform X1 [K04456; EC 2.7.11.1]
- AKT1 (112408453): RAC-alpha serine/threonine-protein kinase [K04456; EC 2.7.11.1]
- AKT2 (112415459): RAC-beta serine/threonine-protein kinase [K04456; EC 2.7.11.1]
- CHUK (112392983): inhibitor of nuclear factor kappa-B kinase subunit alpha isoform X1 [K04467; EC 2.7.11.10]
- TCF7L1 (112399043): transcription factor 7-like 1 isoform X1 [K04490]
- TCF7L2 (112406953): transcription factor 7-like 2 isoform X1 [K04491]
- LEF1 (112397669): lymphoid enhancer-binding factor 1 isoform X1 [K04492]
- EP300 (112394621): histone acetyltransferase p300 [K04498; EC 2.3.1.48]
- CREBBP (112409521): CREB-binding protein [K04498; EC 2.3.1.48]
- CCND1 (112402178): G1/S-specific cyclin-D1 [K04503]
- GNB1 (112409899): guanine nucleotide-binding protein G(I)/G(S)/G(T) subunit beta-1 [K04536]
- GNB2 (112399926): guanine nucleotide-binding protein G(I)/G(S)/G(T) subunit beta-2 [K04537]
- GNB4 (112406364): guanine nucleotide-binding protein subunit beta-4 isoform X1 [K04538]
- GNB5 (112405787): guanine nucleotide-binding protein subunit beta-5 isoform X1 [K04539]
- GNG3 (112402139): guanine nucleotide-binding protein G(I)/G(S)/G(O) subunit gamma-3 [K04540]
- GNG4 (112410724): guanine nucleotide-binding protein G(I)/G(S)/G(O) subunit gamma-4 [K04541]
- GNG5 (112415074): guanine nucleotide-binding protein G(I)/G(S)/G(O) subunit gamma-5 isoform X1 [K04542]
- GNG7 (112396396): guanine nucleotide-binding protein G(I)/G(S)/G(O) subunit gamma-7 [K04543]
- GNG8 (112415625): guanine nucleotide-binding protein G(I)/G(S)/G(O) subunit gamma-8 [K04544]
- GNG10 (112391353): guanine nucleotide-binding protein G(I)/G(S)/G(O) subunit gamma-10 [K04545]
- GNG11 (112414544): guanine nucleotide-binding protein G(I)/G(S)/G(O) subunit gamma-11 isoform X1 [K04546]
- GNG13 (112409571): guanine nucleotide-binding protein G(I)/G(S)/G(O) subunit gamma-13 [K04547]
- GNGT1 (112414575): guanine nucleotide-binding protein G(T) subunit gamma-T1 [K04548]
- GNGT2 (112398559): guanine nucleotide-binding protein G(I)/G(S)/G(O) subunit gamma-T2 [K04549]
- STAT3 (112399936): signal transducer and activator of transcription 3 isoform X1 [K04692]
- IRF9 (112404988): LOW QUALITY PROTEIN: interferon regulatory factor 9 [K04693]
- NFKBIA (112411167): NF-kappa-B inhibitor alpha [K04734]
- RELA (112402272): transcription factor p65 [K04735]
- ITPR1 (112400978): inositol 1,4,5-trisphosphate receptor type 1 isoform X1 [K04958]
- ITPR2 (112391770): inositol 1,4,5-trisphosphate receptor type 2 isoform X1 [K04959]
- ITPR3 (112414026): inositol 1,4,5-trisphosphate receptor type 3 [K04960]
- IL6ST (112413398): interleukin-6 receptor subunit beta [K05060]
- IFNAR1 (112408548): interferon alpha/beta receptor 1 isoform X1 [K05130]
- IFNAR2 (112408636): interferon alpha/beta receptor 2 isoform X1 [K05131]
- IFNGR1 (112409086): interferon gamma receptor 1 isoform X1 [K05132]
- TLR3 (112409663): toll-like receptor 3 isoform X1 [K05401]
- IL6 (112395338): interleukin-6 [K05405]
- TBK1 (112394248): serine/threonine-protein kinase TBK1 [K05410; EC 2.7.11.10]
- IRF3 (112415465): interferon regulatory factor 3 [K05411]
- CD86 (112416004): T-lymphocyte activation antigen CD86 isoform X1 [K05413]
- 112395020: interferon alpha-1-like [K05414]
- 112395023: interferon alpha-1-like [K05414]
- 112395027: interferon alpha-1-like [K05414]
- 112407025: interferon alpha-1-like [K05414]
- IFNB1 (112407026): interferon beta [K05415]
- CSF2 (112397464): granulocyte-macrophage colony-stimulating factor [K05427]
- VEGFA (112413893): vascular endothelial growth factor A [K05448]
- ANGPT2 (112415209): angiopoietin-2 isoform X1 [K05466]
- SRC (112398489): proto-oncogene tyrosine-protein kinase Src [K05704; EC 2.7.10.2]
- TICAM1 (112400342): TIR domain-containing adapter molecule 1 [K05842]
- LYN (112398227): tyrosine-protein kinase Lyn isoform X1 [K05854; EC 2.7.10.2]
- SYK (112390842): tyrosine-protein kinase SYK isoform X1 [K05855; EC 2.7.10.2]
- PLCG2 (112393390): 1-phosphatidylinositol 4,5-bisphosphate phosphodiesterase gamma-2 isoform X1 [K05859; EC 3.1.4.11]
- CREB1 (112395221): cyclic AMP-responsive element-binding protein 1 isoform X1 [K05870]
- PPP3R2 (112392624): LOW QUALITY PROTEIN: calcineurin subunit B type 2 [K06268]
- ICAM1 (112400273): intercellular adhesion molecule 1 [K06490]
- RB1 (112406557): retinoblastoma-associated protein [K06618]
- E2F3 (112396632): transcription factor E2F3 [K06620]
- CDKN1A (112414074): cyclin-dependent kinase inhibitor 1 [K06625]
- 112395459: LOW QUALITY PROTEIN: BOLA class I histocompatibility antigen, alpha chain BL3-7-like [K06751]
- 112395464: LOW QUALITY PROTEIN: BOLA class I histocompatibility antigen, alpha chain BL3-6-like [K06751]
- 112412724: HLA class I histocompatibility antigen, B-41 alpha chain-like [K06751]
- 112414713: H-2 class I histocompatibility antigen, Q10 alpha chain-like isoform X1 [K06751]
- MTOR (112402675): serine/threonine-protein kinase mTOR isoform X1 [K07203; EC 2.7.11.1]
- IKBKB (112413114): inhibitor of nuclear factor kappa-B kinase subunit beta isoform X1 [K07209; EC 2.7.11.10]
- IKBKG (112400454): NF-kappa-B essential modulator isoform X1 [K07210]
- IKBKE (112403510): inhibitor of nuclear factor kappa-B kinase subunit epsilon isoform X1 [K07211; EC 2.7.11.10]
- GNB3 (112391810): guanine nucleotide-binding protein G(I)/G(S)/G(T) subunit beta-3 isoform X1 [K07825]
- GNG2 (112392854): guanine nucleotide-binding protein G(I)/G(S)/G(O) subunit gamma-2 isoform X1 [K07826]
- KRAS (112391643): GTPase KRas isoform X1 [K07827]
- NRAS (112413065): GTPase NRas [K07828]
- 112395396: MHC class I-related protein [K07985]
- HIF1A (112401826): hypoxia-inducible factor 1-alpha [K08268]
- BECN2 (112396689): beclin-2 [K08334]
- BECN1 (112399407): beclin-1 isoform X1 [K08334]
- ATG3 (112393249): ubiquitin-like-conjugating enzyme ATG3 [K08343]
- 112391536: cytochrome c 2 [K08738]
- 112394162: cytochrome c-like [K08738]
- 112396438: cytochrome c-like [K08738]
- 112403640: LOW QUALITY PROTEIN: cytochrome c-like [K08738]
- CYCS (112406320): cytochrome c [K08738]
- 112409526: cytochrome c-like [K08738]
- 112414113: LOW QUALITY PROTEIN: cytochrome c-like [K08738]
- UBB (112405068): polyubiquitin-B [K08770]
- UBC (112408840): polyubiquitin-C [K08770]
- HCK (112398513): tyrosine-protein kinase HCK isoform X1 [K08893; EC 2.7.10.2]
- E2F2 (112414298): transcription factor E2F2 isoform X1 [K09389]
- IRF7 (112402386): interferon regulatory factor 7 [K09447]
- CXCL8 (112405659): interleukin-8 [K10030]
- MAP1LC3B (112393358): microtubule-associated protein 1 light chain [K10435]
- MAP1LC3C (112396679): microtubule-associated protein 1 light chain [K10435]
- MAP1LC3A (112398599): microtubule-associated protein 1 light chain [K10435]
- JAK1 (112412959): tyrosine-protein kinase JAK1 [K11217; EC 2.7.10.2]
- TYK2 (112400181): non-receptor tyrosine-protein kinase TYK2 isoform X1 [K11219; EC 2.7.10.2]
- STAT1 (112392137): signal transducer and activator of transcription 1-alpha/beta [K11220]
- STAT2 (112394097): signal transducer and activator of transcription 2 isoform X1 [K11221]
- PTGS2 (112403598): prostaglandin G/H synthase 2 [K11987; EC 1.14.99.1]
- PREX1 (112403056): phosphatidylinositol-3,4,5-trisphosphate-dependent Rac exchanger 1 protein [K12365]
- BAK1 (112414038): bcl-2 homologous antagonist/killer isoform X1 [K14021]
- ZFP36 (112415629): tristetraprolin [K15308]
- EIF2AK2 (112405182): interferon-induced, double-stranded RNA-activated protein kinase isoform X1 [K16195; EC 2.7.11.1]
- NFATC2 (112403017): nuclear factor of activated T-cells, cytoplasmic 2 isoform X1 [K17332]
- NFATC3 (112392227): nuclear factor of activated T-cells, cytoplasmic 3 isoform X1 [K17333]
- NFATC4 (112405045): nuclear factor of activated T-cells, cytoplasmic 4 isoform X1 [K17334]
- PDGFB (112410849): platelet-derived growth factor subunit B [K17386]
- E2F1 (112398484): transcription factor E2F1 [K17454]
- ATG14 (112392873): beclin 1-associated autophagy-related key regulator [K17889]
- RCAN1 (112408608): calcipressin-1 [K17901]
- FGF2 (112399728): LOW QUALITY PROTEIN: fibroblast growth factor 2 [K18497]
- PIK3CG (112410487): phosphatidylinositol 4,5-bisphosphate 3-kinase catalytic subunit gamma isoform isoform X1 [K21289; EC 2.7.1.153]
- PIK3R5 (112401896): LOW QUALITY PROTEIN: phosphoinositide 3-kinase regulatory subunit 5 [K21290]
- PIK3R6 (112401930): phosphoinositide 3-kinase regulatory subunit 6 [K21290]
- CD200R1 (112393252): cell surface glycoprotein CD200 receptor [K21668]
